A KEGG organism pathway
Organism: Nicotiana tomentosiformis (Eukaryotes > Plants > Eudicots > Nightshade family)
Derived from the reference map by orthology, which does not show that the pathway is active here.

[Reactions]
- 3,4-Dihydroxy-L-phenylalanine => 4,5-seco-Dopa. 3,4-Dihydroxy-L-phenylalanine + Oxygen <=> 4,5-seco-Dopa (R08836, EC 1.13.11.-). Catalysed by 4,5-DOPA dioxygenase extradiol: 104104611.
- 3,4-Dihydroxy-L-phenylalanine => Dopamine. 3,4-Dihydroxy-L-phenylalanine <=> Dopamine + CO2 (R02080, EC 4.1.1.28). Catalysed by aromatic-L-amino-acid/L-tryptophan decarboxylase: 104113878, 104121182.

This pathway is Betalain biosynthesis - Nicotiana tomentosiformis.
KEGG pathway nto00965
Class: Metabolism > Biosynthesis of other secondary metabolites
